Pyridoxal 5'-phosphate biosynthesis in Lysinibacillus sphaericus

Class: Cofactor biosynthesis. Proteins placed by automatic annotation (unreviewed entries).

Member: pyridoxal 5'-phosphate synthase (glutamine hydrolyzing) (EC 4.3.3.6). Genes: pdxS (LYSIN_04339, A0A2S5CTI1)
  aldehydo-D-ribose 5-phosphate + D-glyceraldehyde 3-phosphate + L-glutamine = pyridoxal 5'-phosphate + L-glutamate + phosphate + 3 H2O + H(+) [RHEA:31507]
Member: pyridoxal 5'-phosphate synthase (glutamine hydrolyzing) (EC 4.3.3.6); glutaminase (EC 3.5.1.2). Genes: pdxT (LS41612_00055, A0A2S0JUN4), pdxT (LYSIN_04340, A0A2S5CTG8)
  aldehydo-D-ribose 5-phosphate + D-glyceraldehyde 3-phosphate + L-glutamine = pyridoxal 5'-phosphate + L-glutamate + phosphate + 3 H2O + H(+) [RHEA:31507]
  L-glutamine + H2O = L-glutamate + NH4(+) [RHEA:15889]
Other members. Genes: pdxS (LS41612_00060, A0A2S0JUJ5)
